Glutathione biosynthesis in Lachancea dasiensis

Class: Sulfur metabolism. Proteins placed by automatic annotation (unreviewed entries).

Sub-pathway: glutathione from L-cysteine and L-glutamate
Step 1 of 2: glutamate--cysteine ligase (EC 6.3.2.2). Genes: LADA_0C09934G (A0A1G4J1B6)
  L-cysteine + L-glutamate + ATP = gamma-L-glutamyl-L-cysteine + ADP + phosphate + H(+) [RHEA:13285]
Step 2 of 2: glutathione synthase (EC 6.3.2.3). Genes: LADA_0F07140G (A0A1G4JKM4)
  gamma-L-glutamyl-L-cysteine + glycine + ATP = glutathione + ADP + phosphate + H(+) [RHEA:13557]
